Organism: Pandoraea morbifera. Proteins placed by automatic annotation (unreviewed entries).

Sub-pathway: sn-glycerol 3-phosphate from glycerol
Step 1 of 1: glycerol kinase (EC 2.7.1.30). Genes: glpK (PMO31116_02798, A0A5E4VV06)
  glycerol + ATP = sn-glycerol 3-phosphate + ADP + H(+) [RHEA:21644]

Pathway: glycerol degradation via glycerol kinase pathway (polyol metabolism) in Pandoraea morbifera.
